MapMan bin: Amino acid metabolism > degradation > branched-chain amino acid > isoleucine > 3-hydroxypropionate dehydrogenase
Species: Avicennia marina
Database: MapMan bin assignment (PLAZA 5.0)
Identifier: 4.2.7.7.1
Parent bin: Amino acid metabolism > degradation > branched-chain amino acid > isoleucine

Genes assigned to this bin (1):
- MSTRG.16297
